Fatty acid beta-oxidation in Actinoplanes digitatis

Class: Lipid metabolism. Proteins placed by automatic annotation (unreviewed entries).

Member: 3-hydroxyacyl-CoA dehydrogenase (EC 1.1.1.35). Genes: BJ971_002169 (A0A7W7HVS7), BJ971_001107 (A0A7W7MN29), BJ971_002650 (A0A7W7MQ64)
  a (3S)-3-hydroxyacyl-CoA + NAD(+) = a 3-oxoacyl-CoA + NADH + H(+) [RHEA:22432]
